Organism: Rattus norvegicus (translated from human by orthology)

Regulation collected from pathway and interaction resources:
A0A0G2JSI8 regulates transcription of [this gene product] [HTRIdb; PMID 20610535]

Target: Zfp84
Identifier: A0A0G2K1C5